A KEGG organism pathway
Organism: Pandoraea pnomenusa RB38 (Prokaryotes > Bacteria > Betaproteobacteria > Pandoraea)
Projected from a reference pathway through KEGG orthologs, so not all of it need apply to this organism.

Reactions:
* Anthraniloyl-CoA => 2-Methylquinolin-4-ol. Anthraniloyl-CoA + 2 Malonyl-CoA <=> 2-Methylquinolin-4-ol + 3 CO2 + 3 CoA (R12049, EC 2.3.1.-). Catalysed by acyl carrier protein: DA70_20520.
* Phosphoenolpyruvate <=> 3-Phosphonopyruvate (R00661, EC 5.4.2.9). Catalysed by phosphoenolpyruvate phosphomutase: DA70_09035.
* 3-Phosphonopyruvate => Phosphonoacetaldehyde. 3-Phosphonopyruvate <=> Phosphonoacetaldehyde + CO2 (R04053, EC 4.1.1.82). Catalysed by phosphonopyruvate decarboxylase: DA70_09040.
* O-Phospho-L-serine => N-[(2S)-2-Amino-2-carboxyethyl]-L-glutamate. O-Phospho-L-serine + L-Glutamate <=> N-[(2S)-2-Amino-2-carboxyethyl]-L-glutamate + Orthophosphate (R11705, EC 2.5.1.140). Catalysed by N-(2-amino-2-carboxyethyl)-L-glutamate synthase: DA70_13860.

The pathway described above: Biosynthesis of various antibiotics - Pandoraea pnomenusa RB38
KEGG pathway ppno00998
Class: Metabolism > Biosynthesis of other secondary metabolites
